Organism: Sorghum bicolor
Source: MapMan bin assignment (PLAZA 5.0)

Genes assigned to this bin (2):
- LOC8060733 (low molecular mass early light-inducible protein HV90, chloroplastic)
- LOC8081192 (low molecular mass early light-inducible protein HV90, chloroplastic)

MapMan bin: Photosynthesis > photophosphorylation > photosystem II > repair and reassembly cycle > stabilizing factor (ELIP)
Identifier: 1.1.1.4.3
Parent bin: Photosynthesis > photophosphorylation > photosystem II > repair and reassembly cycle
